A KEGG organism pathway
Organism: Ruania alkalisoli (Prokaryotes > Bacteria > Actinomycetota > Ruania)
Genes are placed on KEGG's reference pathway by orthology. The organism may not use every step.

[Reaction sequence 1]
Step 1: L-Glutamate => N-Acetyl-L-glutamate. Acetyl-CoA + L-Glutamate <=> CoA + N-Acetyl-L-glutamate (R00259, EC 2.3.1.1). Catalysed by amino-acid N-acetyltransferase: IM660_15840; glutamate N-acetyltransferase / amino-acid N-acetyltransferase: argJ (IM660_08240).
Step 2: N-Acetyl-L-glutamate => N-Acetyl-L-glutamate 5-phosphate. ATP + N-Acetyl-L-glutamate <=> ADP + N-Acetyl-L-glutamate 5-phosphate (R02649, EC 2.7.2.8). Catalysed by acetylglutamate kinase: argB (IM660_08245).
Step 3: N-Acetyl-L-glutamate 5-phosphate => N-Acetyl-L-glutamate 5-semialdehyde. N-Acetyl-L-glutamate 5-semialdehyde + Orthophosphate + NADP+ <=> N-Acetyl-L-glutamate 5-phosphate + NADPH + H+ (R03443, EC 1.2.1.38). Catalysed by N-acetyl-gamma-glutamyl-phosphate reductase: IM660_08235.
Step 4: N-Acetyl-L-glutamate 5-semialdehyde => N-Acetylornithine. N-Acetylornithine + 2-Oxoglutarate <=> N-Acetyl-L-glutamate 5-semialdehyde + L-Glutamate (R02283, EC 2.6.1.11). Catalysed by acetylornithine/N-succinyldiaminopimelate aminotransferase: IM660_08250.
Step 5: N-Acetylornithine <=> L-Ornithine. N-Acetylornithine + L-Glutamate <=> L-Ornithine + N-Acetyl-L-glutamate (R02282, EC 2.3.1.35). Catalysed by glutamate N-acetyltransferase / amino-acid N-acetyltransferase: argJ.

[Reaction sequence 2]
Step 1: Carbamoyl phosphate + L-Ornithine => L-Citrulline. Carbamoyl phosphate + L-Ornithine <=> Orthophosphate + L-Citrulline (R01398, EC 2.1.3.3). Catalysed by ornithine carbamoyltransferase: argF (IM660_08255).
Step 2: L-Citrulline + L-Aspartate => N-(L-Arginino)succinate. ATP + L-Citrulline + L-Aspartate <=> AMP + Diphosphate + N-(L-Arginino)succinate (R01954, EC 6.3.4.5). Catalysed by argininosuccinate synthase: argG (IM660_08265).
Step 3: N-(L-Arginino)succinate => L-Arginine + Fumarate. N-(L-Arginino)succinate <=> Fumarate + L-Arginine (R01086, EC 4.3.2.1). Catalysed by argininosuccinate lyase: argH (IM660_08270).

[Reaction sequence 3 (genes listed for only part of it)]
Step 1: Ammonia => L-Glutamine. ATP + L-Glutamate + Ammonia <=> ADP + Orthophosphate + L-Glutamine (R00253, EC 6.3.1.2). Catalysed by glutamine synthetase: glnA (IM660_10595), glnA (IM660_10685).
Step 2: L-Glutamine => Carbamoyl phosphate. 2 ATP + L-Glutamine + HCO3- + H2O <=> 2 ADP + Orthophosphate + L-Glutamate + Carbamoyl phosphate (R00575, EC 6.3.5.5). Catalysed by carbamoyl-phosphate synthase large subunit: carB (IM660_09820); carbamoyl-phosphate synthase small subunit: carA (IM660_09825).
Step 3: Carbamoyl phosphate => L-Citrulline. Reaction R01398 (argF), as in step 1 of reaction sequence 2.
Step 4: L-Citrulline => N-(L-Arginino)succinate. Reaction R01954 (argG), as in step 2 of reaction sequence 2.
Step 5: N-(L-Arginino)succinate => L-Arginine. Reaction R01086 (argH), as in step 3 of reaction sequence 2.
Step 6: L-Arginine => CO2 + Ammonia. Reaction R13308. No gene is listed for this step.

[Further reactions]
* L-Glutamate <=> Ammonia. L-Glutamate + NAD+ + H2O <=> 2-Oxoglutarate + Ammonia + NADH + H+ (R00243, EC 1.4.1.2, 1.4.1.3). Catalysed by glutamate dehydrogenase (NAD(P)+): IM660_06610; glutamate dehydrogenase: IM660_01795.
* L-Glutamate <=> Ammonia. L-Glutamate + NADP+ + H2O <=> 2-Oxoglutarate + Ammonia + NADPH + H+ (R00248, EC 1.4.1.3, 1.4.1.4). Catalysed by glutamate dehydrogenase (NAD(P)+): IM660_06610; glutamate dehydrogenase (NADP+): gdhA (IM660_09405).
* L-Arginine <=> L-Citrulline. L-Arginine + H2O <=> L-Citrulline + Ammonia (R00552, EC 3.5.3.6). Catalysed by arginine deiminase: IM660_08955.
* L-Glutamine => Ammonia. L-Glutamine + H2O <=> L-Glutamate + Ammonia (R00256, EC 3.5.1.2, 6.3.5.5). Catalysed by carbamoyl-phosphate synthase large subunit: carB; carbamoyl-phosphate synthase small subunit: carA; phosphoribosylformylglycinamidine synthase subunit PurQ / glutaminase: purQ (IM660_16840).

[Compounds on the reference map, across all species]
CO2; Ammonia; L-Glutamate; 2-Oxoglutarate; L-Aspartate; L-Arginine; L-Glutamine; L-Ornithine; Urea; Fumarate; Carbamoyl phosphate; L-Citrulline; N-Acetylornithine; N-Acetyl-L-glutamate; Urea-1-carboxylate; N-Acetyl-L-glutamate 5-semialdehyde; N-(L-Arginino)succinate; N-Acetyl-L-glutamate 5-phosphate; N-Acetyl-L-citrulline; LysW-L-glutamate; LysW-L-glutamyl 5-phosphate; LysW-L-glutamate 5-semialdehyde; LysW-L-ornithine

The pathway described above: Arginine biosynthesis - Ruania alkalisoli
KEGG pathway halt00220
Class: Metabolism > Amino acid metabolism

[Modules complete in this genome]
* Ornithine biosynthesis, glutamate => ornithine (M00028)
* Arginine biosynthesis, ornithine => arginine (M00844)

[Related pathways]
* Citrate cycle (TCA cycle); Pyrimidine metabolism; Alanine, aspartate and glutamate metabolism; Arginine and proline metabolism; D-Amino acid metabolism; Nitrogen metabolism
